Amino acid metabolism > degradation > threonine > threonine dehydratase
Musa acuminata, MapMan bin assignment (PLAZA 5.0)

Identifier: 4.2.5.2
Parent bin: Amino acid metabolism > degradation > threonine

Genes assigned to this bin (4):
Ma04_g18190, Ma08_g03130, Ma05_g15040, Ma09_g25910
